LPS lipid A biosynthesis in Leptotrichia hofstadii

Class: Bacterial outer membrane biogenesis. Proteins placed by automatic annotation (unreviewed entries).

Member: UDP-N-acetylglucosamine diphosphorylase (EC 2.7.7.23); glucosamine-1-phosphate N-acetyltransferase (EC 2.3.1.157). Genes: glmU (JCM16775_0270, A0A510JEQ6)
  N-acetyl-alpha-D-glucosamine 1-phosphate + UTP + H(+) = UDP-N-acetyl-alpha-D-glucosamine + diphosphate [RHEA:13509]
  alpha-D-glucosamine 1-phosphate + acetyl-CoA = N-acetyl-alpha-D-glucosamine 1-phosphate + CoA + H(+) [RHEA:13725]
Member: UDP-3-O-(3-hydroxymyristoyl)glucosamine N-acyltransferase (EC 2.3.1.191). Genes: lpxD (JCM16775_0818, A0A510JFR8)
  a UDP-3-O-[(3R)-3-hydroxyacyl]-alpha-D-glucosamine + a (3R)-hydroxyacyl-[ACP] = a UDP-2-N,3-O-bis[(3R)-3-hydroxyacyl]-alpha-D-glucosamine + holo-[ACP] + H(+) [RHEA:53836]
